Organism: Setaria viridis
Source: MapMan bin assignment (PLAZA 5.0)

Component MAG2 (2):
- LOC117838074 (RINT1-like protein MAG2)
- LOC117843948 (RINT1-like protein MAG2L)

Component MIP1 (1):
LOC117867071

Component MIP2 (1):
LOC117850022

Component MIP3 (1):
LOC117833223

MapMan bin: Vesicle trafficking > Golgi-ER retrograde trafficking > vesicle tethering > DSL1 tethering complex
Identifier: 22.2.3.2
Parent bin: Vesicle trafficking > Golgi-ER retrograde trafficking > vesicle tethering
Child terms with annotated genes: Vesicle trafficking > Golgi-ER retrograde trafficking > vesicle tethering > DSL1 tethering complex > component MAG2 (2); Vesicle trafficking > Golgi-ER retrograde trafficking > vesicle tethering > DSL1 tethering complex > component MIP1 (1); Vesicle trafficking > Golgi-ER retrograde trafficking > vesicle tethering > DSL1 tethering complex > component MIP2 (1); Vesicle trafficking > Golgi-ER retrograde trafficking > vesicle tethering > DSL1 tethering complex > component MIP3 (1)
